Bacterial cellulose biosynthesis in Pseudomonas jessenii

Class: Glycan metabolism. Proteins placed by automatic annotation (unreviewed entries).

Member: cellulose synthase (UDP-forming) (EC 2.4.1.12). Genes: SAMN04490187_3309 (A0A231GPS5)
  [(1->4)-beta-D-glucosyl](n) + UDP-alpha-D-glucose = [(1->4)-beta-D-glucosyl](n+1) + UDP + H(+) [RHEA:19929]
Other members. Genes: SAMN04490187_3306 (A0A231GPR8), SAMN04490187_3308 (A0A231GPV0)
